Transport, Inner Membrane in Conchiformibius steedae DSM 2580
Subsystem of EMBL GEMs Conchiformibius steedae DSM 2580, a genome-scale metabolic model of Conchiformibius steedae DSM 2580. It holds 106 reactions and 41 genes.
The model file names no subsystems; reactions are grouped by the subsystem or pathway that their identifiers have in BiGG, VMH, KEGG or MetaCyc, so a group may be only a fragment of its pathway.

1. 2-Acyl-sn-glycero-3-phosphoethanolamine (n-C12:0) transporter via facilitated diffusion (periplasm) (2AGPE120tipp)
   2-Acyl-sn-glycero-3-phosphoethanolamine (n-C12:0) [periplasm] → 2-Acyl-sn-glycero-3-phosphoethanolamine (n-C12:0) [cytosol]

2. 2-Acyl-sn-glycero-3-phosphoethanolamine (n-C14:0) transporter via facilitated diffusion (periplasm) (2AGPE140tipp)
   2-Acyl-sn-glycero-3-phosphoethanolamine (n-C14:0) [periplasm] → 2-Acyl-sn-glycero-3-phosphoethanolamine (n-C14:0) [cytosol]

3. 2-Acyl-sn-glycero-3-phosphoethanolamine (n-C14:1) transporter via facilitated diffusion (periplasm) (2AGPE141tipp)
   2-Acyl-sn-glycero-3-phosphoethanolamine (n-C14:1) [periplasm] → 2-Acyl-sn-glycero-3-phosphoethanolamine (n-C14:1) [cytosol]

4. 2-Acyl-sn-glycero-3-phosphoethanolamine (n-C16:0) transporter via facilitated diffusion (periplasm) (2AGPE160tipp)
   2-Acyl-sn-glycero-3-phosphoethanolamine (n-C16:0) [periplasm] → 2-Acyl-sn-glycero-3-phosphoethanolamine (n-C16:0) [cytosol]

5. 2-Acyl-sn-glycero-3-phosphoethanolamine (n-C16:1) transporter via facilitated diffusion (periplasm) (2AGPE161tipp)
   2-Acyl-sn-glycero-3-phosphoethanolamine (n-C16:1) [periplasm] → 2-Acyl-sn-glycero-3-phosphoethanolamine (n-C16:1) [cytosol]

6. 2-Acyl-sn-glycero-3-phosphoethanolamine (n-C18:0) transporter via facilitated diffusion (periplasm) (2AGPE180tipp)
   2-Acyl-sn-glycero-3-phosphoethanolamine (n-C18:0) [periplasm] → 2-Acyl-sn-glycero-3-phosphoethanolamine (n-C18:0) [cytosol]

7. 2-Acyl-sn-glycero-3-phosphoethanolamine (n-C18:1) transporter via facilitated diffusion (periplasm) (2AGPE181tipp)
   2-Acyl-sn-glycero-3-phosphoethanolamine (n-C18:1) [periplasm] → 2-Acyl-sn-glycero-3-phosphoethanolamine (n-C18:1) [cytosol]

8. 2-Acyl-sn-glycero-3-phosphoglycerol (n-C12:0) transporter via facilitated diffusion (periplasm) (2AGPG120tipp)
   2-Acyl-sn-glycero-3-phosphoglycerol (n-C12:0) [periplasm] → 2-Acyl-sn-glycero-3-phosphoglycerol (n-C12:0) [cytosol]

9. 2-Acyl-sn-glycero-3-phosphoglycerol (n-C14:0) transporter via facilitated diffusion (periplasm) (2AGPG140tipp)
   2-Acyl-sn-glycero-3-phosphoglycerol (n-C14:0) [periplasm] → 2-Acyl-sn-glycero-3-phosphoglycerol (n-C14:0) [cytosol]

10. 2-Acyl-sn-glycero-3-phosphoglycerol (n-C14:1) transporter via facilitated diffusion (periplasm) (2AGPG141tipp)
   2-Acyl-sn-glycero-3-phosphoglycerol (n-C14:1) [periplasm] → 2-Acyl-sn-glycero-3-phosphoglycerol (n-C14:1) [cytosol]

11. 2-Acyl-sn-glycero-3-phosphoglycerol (n-C16:0) transporter via facilitated diffusion (periplasm) (2AGPG160tipp)
   2-Acyl-sn-glycero-3-phosphoglycerol (n-C16:0) [periplasm] → 2-Acyl-sn-glycero-3-phosphoglycerol (n-C16:0) [cytosol]

12. 2-Acyl-sn-glycero-3-phosphoglycerol (n-C16:1) transporter via facilitated diffusion (periplasm) (2AGPG161tipp)
   2-Acyl-sn-glycero-3-phosphoglycerol (n-C16:1) [periplasm] → 2-Acyl-sn-glycero-3-phosphoglycerol (n-C16:1) [cytosol]

13. 2-Acyl-sn-glycero-3-phosphoglycerol (n-C18:0) transporter via facilitated diffusion (periplasm) (2AGPG180tipp)
   2-Acyl-sn-glycero-3-phosphoglycerol (n-C18:0) [periplasm] → 2-Acyl-sn-glycero-3-phosphoglycerol (n-C18:0) [cytosol]

14. 2-Acyl-sn-glycero-3-phosphoglycerol (n-C18:1) transporter via facilitated diffusion (periplasm) (2AGPG181tipp)
   2-Acyl-sn-glycero-3-phosphoglycerol (n-C18:1) [periplasm] → 2-Acyl-sn-glycero-3-phosphoglycerol (n-C18:1) [cytosol]

15. 3OXOADPt LPAREN pp RPAREN (3OXOADPt_pp)
   H+ [periplasm] + 3-Oxoadipate [periplasm] ⇌ H+ [cytosol] + 3-Oxoadipate [cytosol]

16. 4 hydroxyphenylacetate transport in via proton symport periplasm (4HOXPACt2pp)
   H+ [periplasm] + 4-Hydroxyphenylacetate [periplasm] → H+ [cytosol] + 4-Hydroxyphenylacetate [cytosol]
   Genes: WP_051532158.1

17. Acetate reversible transport via proton symport (periplasm) (ACt2rpp)
   Acetate [periplasm] + H+ [periplasm] ⇌ Acetate [cytosol] + H+ [cytosol]
   Genes: WP_027022312.1

18. Na+/Acetate symport (periplasm) (ACt4pp)
   Acetate [periplasm] + Sodium [periplasm] ⇌ Acetate [cytosol] + Sodium [cytosol]
   Genes: WP_027021239.1 or WP_027022312.1

19. Adenine transport via proton symport (reversible) (periplasm) (ADEt2rpp)
   Adenine [periplasm] + H+ [periplasm] ⇌ Adenine [cytosol] + H+ [cytosol]
   Genes: WP_027022169.1

20. Butanesulfonate transport via ABC system (periplasm) (BUTSO3abcpp)
   ATP [cytosol] + H2O [cytosol] + Butanesulfonate [periplasm] → ADP [cytosol] + Butanesulfonate [cytosol] + H+ [cytosol] + Phosphate [cytosol]
   Genes: WP_027021392.1 and WP_027021393.1 and WP_027021396.1

21. Butyrate transport via proton symport, reversible (periplasm) (BUTt2rpp)
   Butyrate (n-C4:0) [periplasm] + H+ [periplasm] ⇌ Butyrate (n-C4:0) [cytosol] + H+ [cytosol]
   Genes: WP_027022312.1

22. Butyrate transport via sodium symport (periplasm) (BUTt4pp)
   Butyrate (n-C4:0) [periplasm] + Sodium [periplasm] → Butyrate (n-C4:0) [cytosol] + Sodium [cytosol]
   Genes: WP_027022312.1

23. L-Cysteinylglycine (Cys-Gly) transport via ABC system (periplasm) (CGLYabcpp)
   ATP [cytosol] + H2O [cytosol] + Cys-Gly [periplasm] → ADP [cytosol] + Cys-Gly [cytosol] + H+ [cytosol] + Phosphate [cytosol]

24. Choline transport via proton symport (periplasm) (CHLt2pp)
   Choline [periplasm] + H+ [periplasm] → Choline [cytosol] + H+ [cytosol]
   Genes: WP_027021469.1

25. CO2 transporter via diffusion (periplasm) (CO2tpp)
   CO2 [periplasm] ⇌ CO2 [cytosol]
   Genes: none (spontaneous)

26. Chromate transport via ABC system (periplasm) (CRO4abcpp)
   ATP [cytosol] + H2O [cytosol] + Chromate [periplasm] → ADP [cytosol] + H+ [cytosol] + Phosphate [cytosol] + Chromate [cytosol]
   Genes: WP_027021703.1 and WP_027021725.1 and WP_027021726.1 and WP_027021727.1

27. D-alanine transport in via proton symport (periplasm) (DALAt2pp)
   D-Alanine [periplasm] + H+ [periplasm] → D-Alanine [cytosol] + H+ [cytosol]

28. Deoxyinosine transport in via proton symport (periplasm) (DINSt2pp)
   Deoxyinosine [periplasm] + H+ [periplasm] → Deoxyinosine [cytosol] + H+ [cytosol]

29. Ethanol reversible transport via diffusion (periplasm) (ETOHtrpp)
   Ethanol [periplasm] ⇌ Ethanol [cytosol]
   Genes: none (spontaneous)

30. Iron (II) transport via ABC system (GTP) (periplasm) (FE2Gabcpp)
   GTP [cytosol] + H2O [cytosol] + Fe2+ [periplasm] → Fe2+ [cytosol] + GDP [cytosol] + H+ [cytosol] + Phosphate [cytosol]
   Genes: WP_027020997.1

31. Iron (III) transport via ABC system (GTP) (periplasm) (FE3Gabcpp)
   GTP [cytosol] + H2O [cytosol] + Fe3+ [periplasm] → Fe3+ [cytosol] + GDP [cytosol] + H+ [cytosol] + Phosphate [cytosol]
   Genes: WP_027020997.1

32. Enterochelin transport (secretion) (FEENTERtpp)
   Enterochelin [cytosol] + H+ [periplasm] → H+ [cytosol] + Enterochelin [periplasm]
   Genes: WP_027022659.1

33. Sn-glycerol-3-phosphocholine transport via ABC system (periplasm) (G3PCabcpp)
   ATP [cytosol] + H2O [cytosol] + Sn-Glycero-3-phosphocholine [periplasm] → ADP [cytosol] + Sn-Glycero-3-phosphocholine [cytosol] + H+ [cytosol] + Phosphate [cytosol]

34. Sn-glycerol-3-phosphoethanolamine transport via ABC system (periplasm) (G3PEabcpp)
   ATP [cytosol] + H2O [cytosol] + Sn-Glycero-3-phosphoethanolamine [periplasm] → ADP [cytosol] + Sn-Glycero-3-phosphoethanolamine [cytosol] + H+ [cytosol] + Phosphate [cytosol]

35. Sn-glycerol-3-phosphoethanolamine transport via ABC system (periplasm) (G3PIabcpp)
   ATP [cytosol] + H2O [cytosol] + Sn-Glycero-3-phospho-1-inositol [periplasm] → ADP [cytosol] + Sn-Glycero-3-phospho-1-inositol [cytosol] + H+ [cytosol] + Phosphate [cytosol]

36. Sn-glycerol-3-phosphoserine transport via ABC system (periplasm) (G3PSabcpp)
   ATP [cytosol] + H2O [cytosol] + Glycerophosphoserine [periplasm] → ADP [cytosol] + Glycerophosphoserine [cytosol] + H+ [cytosol] + Phosphate [cytosol]

37. D-galactose transport via ABC system (periplasm) (GALabcpp), EC 3.6.3.17
   ATP [cytosol] + H2O [cytosol] + D-Galactose [periplasm] → ADP [cytosol] + D-Galactose [cytosol] + H+ [cytosol] + Phosphate [cytosol]
   Genes: WP_027021671.1 and WP_051532011.1 and WP_084481846.1

38. D-glucose transport via ABC system (periplasm) (GLCabcpp), EC 3.6.3.17
   ATP [cytosol] + H2O [cytosol] + D-Glucose [periplasm] → ADP [cytosol] + D-Glucose [cytosol] + H+ [cytosol] + Phosphate [cytosol]
   Genes: WP_027021671.1 and WP_051532011.1 and WP_084481846.1

39. Na+/glutamate symport (periplasm) (GLUt4pp)
   L-Glutamate [periplasm] + Sodium [periplasm] → L-Glutamate [cytosol] + Sodium [cytosol]
   Genes: WP_027021559.1

40. Glycerol-3-phosphate : phosphate antiporter (periplasm) (GLYC3Pt6pp)
   Phosphate [cytosol] + Glycerol 3-phosphate [periplasm] → Glycerol 3-phosphate [cytosol] + Phosphate [periplasm]
   Genes: WP_027021286.1

41. Glycolate transport via proton symport, reversible (periplasm) (GLYCLTt2rpp)
   Glycolate [periplasm] + H+ [periplasm] ⇌ Glycolate [cytosol] + H+ [cytosol]
   Genes: WP_027021256.1

42. Glycolate transport via sodium symport (periplasm) (GLYCLTt4pp)
   Glycolate [periplasm] + Sodium [periplasm] → Glycolate [cytosol] + Sodium [cytosol]
   Genes: WP_027021239.1

43. Glycerol transport via channel (periplasm) (GLYCtpp)
   Glycerol [cytosol] ⇌ Glycerol [periplasm]
   Genes: none (spontaneous)

44. Glutathione export via ABC system (cytoplasm to periplasm) (GTHRDabc2pp)
   ATP [cytosol] + Reduced glutathione [cytosol] + H2O [cytosol] → ADP [cytosol] + H+ [cytosol] + Phosphate [cytosol] + Reduced glutathione [periplasm]
   Genes: WP_027021718.1

45. H2O transport via diffusion (periplasm) (H2Otpp)
   H2O [periplasm] ⇌ H2O [cytosol]
   Genes: none (spontaneous)

46. Hydrogen transport diffusion (periplasm) (H2tpp)
   H2 [periplasm] ⇌ H2 [cytosol]
   Genes: none (spontaneous)

47. Hexanoate transport via proton symport, reversible (periplasm) (HEXt2rpp)
   H+ [periplasm] + Hexanoate (n-C6:0) [periplasm] ⇌ H+ [cytosol] + Hexanoate (n-C6:0) [cytosol]

48. KDO(2)-lipid IV A transport via ABC system (periplasm) (K2L4Aabcpp)
   ATP [cytosol] + H2O [cytosol] + KDO(2)-lipid IV(A) [cytosol] → ADP [cytosol] + H+ [cytosol] + Phosphate [cytosol] + KDO(2)-lipid IV(A) [periplasm]
   Genes: WP_027021047.1 or WP_027022156.1

49. L-lysine transport out via proton antiport (cytoplasm to periplasm) (LYSt3pp)
   L-Lysine [cytosol] + H+ [periplasm] → H+ [cytosol] + L-Lysine [periplasm]
   Genes: WP_027021752.1 or WP_084481835.1

50. Methanol reversible transport via diffusion (periplasm) (MEOHtrpp)
   Methanol [periplasm] ⇌ Methanol [cytosol]
   Genes: none (spontaneous)

51. Methanesulfonate transport via ABC system (periplasm) (MSO3abcpp)
   ATP [cytosol] + H2O [cytosol] + Methanesulfonate [periplasm] → ADP [cytosol] + H+ [cytosol] + Methanesulfonate [cytosol] + Phosphate [cytosol]
   Genes: WP_027021392.1 and WP_027021393.1 and WP_027021396.1

52. Nitrate transport in via proton symport (periplasm) (NO3t2pp)
   H+ [periplasm] + Nitrate [periplasm] → H+ [cytosol] + Nitrate [cytosol]
   Genes: WP_027021996.1

53. Oxalate:Formate antiporter (periplasm) (OXFOt4pp)
   Formate [cytosol] + Oxalate [periplasm] ⇌ Oxalate [cytosol] + Formate [periplasm]

54. Phosphatidate transport via ABC system (n-C12:0, periplasm) (PA120abcpp)
   ATP [cytosol] + H2O [cytosol] + 1,2-didodecanoyl-sn-glycerol 3-phosphate [cytosol] → ADP [cytosol] + H+ [cytosol] + Phosphate [cytosol] + 1,2-didodecanoyl-sn-glycerol 3-phosphate [periplasm]
   Genes: WP_027021047.1 or WP_027022156.1

55. Phosphatidate transport via ABC system (n-C14:0, periplasm) (PA140abcpp)
   ATP [cytosol] + H2O [cytosol] + 1,2-ditetradecanoyl-sn-glycerol 3-phosphate [cytosol] → ADP [cytosol] + H+ [cytosol] + Phosphate [cytosol] + 1,2-ditetradecanoyl-sn-glycerol 3-phosphate [periplasm]
   Genes: WP_027021047.1 or WP_027022156.1

56. Phosphatidate transport via ABC system (n-C14:1, periplasm) (PA141abcpp)
   ATP [cytosol] + H2O [cytosol] + 1,2-ditetradec-7-enoyl-sn-glycerol 3-phosphate [cytosol] → ADP [cytosol] + H+ [cytosol] + Phosphate [cytosol] + 1,2-ditetradec-7-enoyl-sn-glycerol 3-phosphate [periplasm]
   Genes: WP_027021047.1 or WP_027022156.1

57. Phosphatidate transport via ABC system (n-C16:0, periplasm) (PA160abcpp)
   ATP [cytosol] + H2O [cytosol] + 1,2-dihexadecanoyl-sn-glycerol 3-phosphate [cytosol] → ADP [cytosol] + H+ [cytosol] + Phosphate [cytosol] + 1,2-dihexadecanoyl-sn-glycerol 3-phosphate [periplasm]
   Genes: WP_027021047.1 or WP_027022156.1

58. Phosphatidate transport via ABC system (n-C16:1, periplasm) (PA161abcpp)
   ATP [cytosol] + H2O [cytosol] + 1,2-dihexadec-9-enoyl-sn-glycerol 3-phosphate [cytosol] → ADP [cytosol] + H+ [cytosol] + Phosphate [cytosol] + 1,2-dihexadec-9-enoyl-sn-glycerol 3-phosphate [periplasm]
   Genes: WP_027021047.1 or WP_027022156.1

59. Phosphatidate transport via ABC system (n-C18:0, periplasm) (PA180abcpp)
   ATP [cytosol] + H2O [cytosol] + 1,2-dioctadecanoyl-sn-glycerol 3-phosphate [cytosol] → ADP [cytosol] + H+ [cytosol] + Phosphate [cytosol] + 1,2-dioctadecanoyl-sn-glycerol 3-phosphate [periplasm]
   Genes: WP_027021047.1 or WP_027022156.1

60. Phosphatidate transport via ABC system (n-C18:1, periplasm) (PA181abcpp)
   ATP [cytosol] + H2O [cytosol] + 1,2-dioctadec-11-enoyl-sn-glycerol 3-phosphate [cytosol] → ADP [cytosol] + H+ [cytosol] + Phosphate [cytosol] + 1,2-dioctadec-11-enoyl-sn-glycerol 3-phosphate [periplasm]
   Genes: WP_027021047.1 or WP_027022156.1

61. Phenylacetic acid transport via sodium symport MSF (PACt3)
   Sodium [periplasm] + Phenylacetic acid [periplasm] ⇌ Sodium [cytosol] + Phenylacetic acid [cytosol]
   Genes: WP_027021239.1

62. Phosphatidylethanolamine transport via ABC system (n-C12:0, periplasm) (PE120abcpp)
   ATP [cytosol] + H2O [cytosol] + Phosphatidylethanolamine (didodecanoyl, n-C12:0) [cytosol] → ADP [cytosol] + H+ [cytosol] + Phosphate [cytosol] + Phosphatidylethanolamine (didodecanoyl, n-C12:0) [periplasm]
   Genes: WP_027021047.1 or WP_027022156.1

63. Phosphatidylethanolamine transport via ABC system (n-C14:0, periplasm) (PE140abcpp)
   ATP [cytosol] + H2O [cytosol] + Phosphatidylethanolamine (ditetradecanoyl, n-C14:0) [cytosol] → ADP [cytosol] + H+ [cytosol] + Phosphate [cytosol] + Phosphatidylethanolamine (ditetradecanoyl, n-C14:0) [periplasm]
   Genes: WP_027021047.1 or WP_027022156.1

64. Phosphatidylethanolamine transport via ABC system (n-C14:1, periplasm) (PE141abcpp)
   ATP [cytosol] + H2O [cytosol] + Phosphatidylethanolamine (ditetradec-7-enoyl, n-C14:1) [cytosol] → ADP [cytosol] + H+ [cytosol] + Phosphate [cytosol] + Phosphatidylethanolamine (ditetradec-7-enoyl, n-C14:1) [periplasm]
   Genes: WP_027021047.1 or WP_027022156.1

65. Phosphatidylethanolamine transport via ABC system (n-C16:0, periplasm) (PE160abcpp)
   ATP [cytosol] + H2O [cytosol] + Phosphatidylethanolamine (dihexadecanoyl, n-C16:0) [cytosol] → ADP [cytosol] + H+ [cytosol] + Phosphate [cytosol] + Phosphatidylethanolamine (dihexadecanoyl, n-C16:0) [periplasm]
   Genes: WP_027021047.1 or WP_027022156.1

66. Phosphatidylethanolamine transport via ABC system (n-C16:1, periplasm) (PE161abcpp)
   ATP [cytosol] + H2O [cytosol] + Phosphatidylethanolamine (dihexadec-9enoyl, n-C16:1) [cytosol] → ADP [cytosol] + H+ [cytosol] + Phosphate [cytosol] + Phosphatidylethanolamine (dihexadec-9enoyl, n-C16:1) [periplasm]
   Genes: WP_027021047.1 or WP_027022156.1

67. Phosphatidylethanolamine transport via ABC system (n-C18:0, periplasm) (PE180abcpp)
   ATP [cytosol] + H2O [cytosol] + Phosphatidylethanolamine (dioctadecanoyl, n-C18:0) [cytosol] → ADP [cytosol] + H+ [cytosol] + Phosphate [cytosol] + Phosphatidylethanolamine (dioctadecanoyl, n-C18:0) [periplasm]
   Genes: WP_027021047.1 or WP_027022156.1

68. Phosphatidylethanolamine transport via ABC system (n-C18:1, periplasm) (PE181abcpp)
   ATP [cytosol] + H2O [cytosol] + Phosphatidylethanolamine (dioctadec-11-enoyl, n-C18:1) [cytosol] → ADP [cytosol] + H+ [cytosol] + Phosphate [cytosol] + Phosphatidylethanolamine (dioctadec-11-enoyl, n-C18:1) [periplasm]
   Genes: WP_027021047.1 or WP_027022156.1

69. Phosphatidylglycerol transport via ABC system (n-C12:0, periplasm) (PG120abcpp)
   ATP [cytosol] + H2O [cytosol] + Phosphatidylglycerol (didodecanoyl, n-C12:0) [cytosol] → ADP [cytosol] + H+ [cytosol] + Phosphate [cytosol] + Phosphatidylglycerol (didodecanoyl, n-C12:0) [periplasm]
   Genes: WP_027021047.1 or WP_027022156.1

70. Phosphatidylglycerol transport via ABC system (n-C14:0, periplasm) (PG140abcpp)
   ATP [cytosol] + H2O [cytosol] + Phosphatidylglycerol (ditetradecanoyl, n-C14:0) [cytosol] → ADP [cytosol] + H+ [cytosol] + Phosphate [cytosol] + Phosphatidylglycerol (ditetradecanoyl, n-C14:0) [periplasm]
   Genes: WP_027021047.1 or WP_027022156.1

71. Phosphatidylglycerol transport via ABC system (n-C14:1, periplasm) (PG141abcpp)
   ATP [cytosol] + H2O [cytosol] + Phosphatidylglycerol (ditetradec-7-enoyl, n-C14:1) [cytosol] → ADP [cytosol] + H+ [cytosol] + Phosphate [cytosol] + Phosphatidylglycerol (ditetradec-7-enoyl, n-C14:1) [periplasm]
   Genes: WP_027021047.1 or WP_027022156.1

72. Phosphatidylglycerol transport via ABC system (n-C16:0, periplasm) (PG160abcpp)
   ATP [cytosol] + H2O [cytosol] + Phosphatidylglycerol (dihexadecanoyl, n-C16:0) [cytosol] → ADP [cytosol] + H+ [cytosol] + Phosphate [cytosol] + Phosphatidylglycerol (dihexadecanoyl, n-C16:0) [periplasm]
   Genes: WP_027021047.1 or WP_027022156.1

73. Phosphatidylglycerol transport via ABC system (n-C16:1, periplasm) (PG161abcpp)
   ATP [cytosol] + H2O [cytosol] + Phosphatidylglycerol (dihexadec-9-enoyl, n-C16:1) [cytosol] → ADP [cytosol] + H+ [cytosol] + Phosphate [cytosol] + Phosphatidylglycerol (dihexadec-9-enoyl, n-C16:1) [periplasm]
   Genes: WP_027021047.1 or WP_027022156.1

74. Phosphatidylglycerol transport via ABC system (n-C18:0, periplasm) (PG180abcpp)
   ATP [cytosol] + H2O [cytosol] + Phosphatidylglycerol (dioctadecanoyl, n-C18:0) [cytosol] → ADP [cytosol] + H+ [cytosol] + Phosphate [cytosol] + Phosphatidylglycerol (dioctadecanoyl, n-C18:0) [periplasm]
   Genes: WP_027021047.1 or WP_027022156.1

75. Phosphatidylglycerol transport via ABC system (n-C18:1, periplasm) (PG181abcpp)
   ATP [cytosol] + H2O [cytosol] + Phosphatidylglycerol (dioctadec-11-enoyl, n-C18:1) [cytosol] → ADP [cytosol] + H+ [cytosol] + Phosphate [cytosol] + Phosphatidylglycerol (dioctadec-11-enoyl, n-C18:1) [periplasm]
   Genes: WP_027021047.1 or WP_027022156.1

76. Phosphatidylglycerophosphate transport via ABC system (n-C12:0, periplasm) (PGP120abcpp)
   ATP [cytosol] + H2O [cytosol] + Phosphatidylglycerophosphate (didodecanoyl, n-C12:0) [cytosol] → ADP [cytosol] + H+ [cytosol] + Phosphate [cytosol] + Phosphatidylglycerophosphate (didodecanoyl, n-C12:0) [periplasm]
   Genes: WP_027021047.1 or WP_027022156.1

77. Phosphatidylglycerophosphate transport via ABC system (n-C14:0, periplasm) (PGP140abcpp)
   ATP [cytosol] + H2O [cytosol] + Phosphatidylglycerophosphate (ditetradecanoyl, n-C14:0) [cytosol] → ADP [cytosol] + H+ [cytosol] + Phosphate [cytosol] + Phosphatidylglycerophosphate (ditetradecanoyl, n-C14:0) [periplasm]
   Genes: WP_027021047.1 or WP_027022156.1

78. Phosphatidylglycerophosphate transport via ABC system (n-C14:1, periplasm) (PGP141abcpp)
   ATP [cytosol] + H2O [cytosol] + Phosphatidylglycerophosphate (ditetradec-7-enoyl, n-C14:1) [cytosol] → ADP [cytosol] + H+ [cytosol] + Phosphate [cytosol] + Phosphatidylglycerophosphate (ditetradec-7-enoyl, n-C14:1) [periplasm]
   Genes: WP_027021047.1 or WP_027022156.1

79. Phosphatidylglycerophosphate transport via ABC system (n-C16:0, periplasm) (PGP160abcpp)
   ATP [cytosol] + H2O [cytosol] + Phosphatidylglycerophosphate (dihexadecanoyl, n-C16:0) [cytosol] → ADP [cytosol] + H+ [cytosol] + Phosphate [cytosol] + Phosphatidylglycerophosphate (dihexadecanoyl, n-C16:0) [periplasm]
   Genes: WP_027021047.1 or WP_027022156.1

80. Phosphatidylglycerophosphate transport via ABC system (n-C16:1, periplasm) (PGP161abcpp)
   ATP [cytosol] + H2O [cytosol] + Phosphatidylglycerophosphate (dihexadec-9-enoyl, n-C16:1) [cytosol] → ADP [cytosol] + H+ [cytosol] + Phosphate [cytosol] + Phosphatidylglycerophosphate (dihexadec-9-enoyl, n-C16:1) [periplasm]
   Genes: WP_027021047.1 or WP_027022156.1

81. Phosphatidylglycerophosphate transport via ABC system (n-C18:0, periplasm) (PGP180abcpp)
   ATP [cytosol] + H2O [cytosol] + Phosphatidylglycerophosphate (dioctadecanoyl, n-C18:0) [cytosol] → ADP [cytosol] + H+ [cytosol] + Phosphate [cytosol] + Phosphatidylglycerophosphate (dioctadecanoyl, n-C18:0) [periplasm]
   Genes: WP_027021047.1 or WP_027022156.1

82. Phosphatidylglycerophosphate transport via ABC system (n-C18:1, periplasm) (PGP181abcpp)
   ATP [cytosol] + H2O [cytosol] + Phosphatidylglycerophosphate (dioctadec-11-enoyl, n-C18:1) [cytosol] → ADP [cytosol] + H+ [cytosol] + Phosphate [cytosol] + Phosphatidylglycerophosphate (dioctadec-11-enoyl, n-C18:1) [periplasm]
   Genes: WP_027021047.1 or WP_027022156.1

83. Protoheme transport via ABC system (periplasm) (PHEMEabcpp), EC 3.6.3.41
   ATP [cytosol] + H2O [cytosol] + Protoheme [cytosol] → ADP [cytosol] + H+ [cytosol] + Phosphate [cytosol] + Protoheme [periplasm]
   Genes: WP_027021641.1 and WP_027021715.1 and WP_027021716.1

84. H+/Propionate symporter (periplasm) (PPAt2pp)
   H+ [periplasm] + Propionate (n-C3:0) [periplasm] → H+ [cytosol] + Propionate (n-C3:0) [cytosol]
   Genes: WP_027022312.1

85. Na+/Propionate symporter (periplasm) (PPAt4pp)
   Sodium [periplasm] + Propionate (n-C3:0) [periplasm] → Sodium [cytosol] + Propionate (n-C3:0) [cytosol]
   Genes: WP_027022312.1 or WP_034333110.1

86. Propanol transport in via proton symport (periplasm) (PPOHt2pp)
   H+ [periplasm] + 1-Propanol [periplasm] → H+ [cytosol] + 1-Propanol [cytosol]

87. L-Prolinylglycine (Pro-Gly) transport via ABC system (periplasm) (PROGLYabcpp)
   ATP [cytosol] + H2O [cytosol] + L-Prolinylglycine [periplasm] → ADP [cytosol] + H+ [cytosol] + Phosphate [cytosol] + L-Prolinylglycine [cytosol]

88. L-proline reversible transport via proton symport (periplasm) (PROt2rpp)
   H+ [periplasm] + L-Proline [periplasm] ⇌ H+ [cytosol] + L-Proline [cytosol]

89. Na+/Proline-L symporter (periplasm) (PROt4pp)
   Sodium [periplasm] + L-Proline [periplasm] → Sodium [cytosol] + L-Proline [cytosol]
   Genes: WP_034333110.1

90. Putrescine transport via ABC system (periplasm) (PTRCabcpp), EC 3.6.3.31
   ATP [cytosol] + H2O [cytosol] + Putrescine [periplasm] → ADP [cytosol] + H+ [cytosol] + Phosphate [cytosol] + Putrescine [cytosol]
   Genes: WP_027022244.1 and WP_027022245.1 and WP_027022246.1 and WP_034333500.1

91. Putrescine/ornithine antiporter (periplasm) (PTRCORNt7pp)
   Ornithine [cytosol] + Putrescine [periplasm] ⇌ Putrescine [cytosol] + Ornithine [periplasm]
   Genes: WP_027021324.1

92. Arginine/ornithine antiporter (periplasm) (ARGORNt7pp)
   Ornithine [cytosol] + L-Arginine [periplasm] ⇌ L-Arginine [cytosol] + Ornithine [periplasm]

93. L-arginine transport out via proton antiport (cytoplasm to periplasm) (ARGt3pp)
   L-Arginine [cytosol] + H+ [periplasm] → H+ [cytosol] + L-Arginine [periplasm]
   Genes: WP_027021752.1

94. Putrescine transport in via proton symport (PTRCt2pp)
   H+ [periplasm] + Putrescine [periplasm] → H+ [cytosol] + Putrescine [cytosol]
   Genes: WP_027021324.1

95. Pyruvate reversible transport via proton symport (periplasm) (PYRt2rpp)
   H+ [periplasm] + Pyruvate [periplasm] ⇌ H+ [cytosol] + Pyruvate [cytosol]
   Genes: WP_027022312.1

96. Pyruvate transport via sodium symport (PYRt4pp)
   Sodium [periplasm] + Pyruvate [periplasm] → Sodium [cytosol] + Pyruvate [cytosol]
   Genes: WP_027022312.1

97. L-serine via sodium symport (periplasm) (SERt4pp)
   Sodium [periplasm] + L-Serine [periplasm] → Sodium [cytosol] + L-Serine [cytosol]
   Genes: WP_051532108.1

98. Sulfite transport via ABC system (periplasm) (SO3abcpp)
   ATP [cytosol] + H2O [cytosol] + Sulfite [periplasm] → ADP [cytosol] + H+ [cytosol] + Phosphate [cytosol] + Sulfite [cytosol]
   Genes: WP_027021703.1 and WP_027021725.1 and WP_027021726.1 and WP_027021727.1

99. Taurine transport via ABC system (periplasm) (TAURabcpp), EC 3.6.3.36
   ATP [cytosol] + H2O [cytosol] + Taurine [periplasm] → ADP [cytosol] + H+ [cytosol] + Phosphate [cytosol] + Taurine [cytosol]
   Genes: WP_027021392.1 and WP_027021393.1 and WP_027021396.1

100. L-tryptophan reversible transport via proton symport (periplasm) (TRPt2rpp)
   H+ [periplasm] + L-Tryptophan [periplasm] ⇌ H+ [cytosol] + L-Tryptophan [cytosol]
   Genes: WP_027021272.1

101. UHBZ1t LPAREN pp RPAREN (UHBZ1t_pp)
   H+ [periplasm] + 4-Hydroxybenzoate [periplasm] ⇌ 4-Hydroxybenzoate [cytosol] + H+ [cytosol]

102. Uridine transport in via proton symport (periplasm) (URIt2pp)
   H+ [periplasm] + Uridine [periplasm] ⇌ H+ [cytosol] + Uridine [cytosol]

103. Indole transport via proton symport, irreversible (periplasm) (INDOLEt2pp)
   H+ [cytosol] + Indole [cytosol] → H+ [periplasm] + Indole [periplasm]
   Genes: WP_084481917.1 or (WP_027022517.1 and WP_084481917.1)

104. Indole transport via proton symport, reversible (periplasm) (INDOLEt2rpp)
   H+ [periplasm] + Indole [periplasm] ⇌ H+ [cytosol] + Indole [cytosol]
   Genes: WP_027021272.1

105. L-threonine efflux transport via proton antiport (periplasm) (THRt2pp)
   L-Threonine [cytosol] + H+ [periplasm] → H+ [cytosol] + L-Threonine [periplasm]
   Genes: WP_027022576.1 or WP_034333090.1

106. L-threonine  via sodium symport (periplasm) (THRt4pp)
   Sodium [periplasm] + L-Threonine [periplasm] → Sodium [cytosol] + L-Threonine [cytosol]
   Genes: WP_051532108.1

Genes: WP_051532158.1, WP_027022312.1, WP_027021239.1, WP_027022169.1, WP_027021752.1, WP_027021392.1, WP_027021393.1, WP_027021396.1, WP_027021469.1, WP_027021703.1, WP_027021725.1, WP_027021726.1, WP_027021727.1, WP_027020997.1, WP_027022659.1, WP_027021671.1, WP_051532011.1, WP_084481846.1, WP_027021559.1, WP_027021286.1, WP_027021256.1, WP_027021718.1, WP_084481917.1, WP_027022517.1, WP_027021272.1, WP_027021047.1, WP_027022156.1, WP_084481835.1, WP_027021996.1, WP_027021641.1, WP_027021715.1, WP_027021716.1, WP_034333110.1, WP_027022244.1, WP_027022245.1, WP_027022246.1, WP_034333500.1, WP_027021324.1, WP_051532108.1, WP_027022576.1, WP_034333090.1